A KEGG organism pathway
Organism: Salipiger sp. CCB-MM3 (Prokaryotes > Bacteria > Alphaproteobacteria > Salipiger)
The steps and any description are KEGG's general ones. This genome's genes are matched to them by orthology.

[Reactions]
* Chloroacetic acid => Glycolate. Chloroacetic acid + H2O <=> Glycolate + Hydrochloric acid (R05287, EC 3.8.1.2). Catalysed by 2-haloacid dehalogenase: AYJ57_05975, AYJ57_06975, AYJ57_24770.
* 4-Chlorocatechol => 5-Chloro-2-hydroxymuconic semialdehyde. 4-Chlorocatechol + Oxygen <=> 5-Chloro-2-hydroxymuconic semialdehyde (R05406, EC 1.13.11.2). Catalysed by catechol 2,3-dioxygenase: AYJ57_16845.

Name of this pathway: Chlorocyclohexane and chlorobenzene degradation - Salipiger sp. CCB-MM3
KEGG pathway yan00361
Class: Metabolism > Xenobiotics biodegradation and metabolism
